Organism: Arabidopsis thaliana
Source: MapMan bin assignment (PLAZA 5.0)

Genes assigned to this bin (1):
- AT1G07830 (ribosomal protein L29 family protein)

MapMan bin: Protein biosynthesis > organelle machinery > mitochondrial ribosome > large ribosomal subunit proteome > component mtRPL29
Identifier: 17.7.1.1.26
Parent bin: Protein biosynthesis > organelle machinery > mitochondrial ribosome > large ribosomal subunit proteome
